3,4-dihydroxybenzoate biosynthesis in Alternaria arborescens

Class: Aromatic compound metabolism. Proteins placed by automatic annotation (unreviewed entries).

Sub-pathway: 3,4-dihydroxybenzoate from 3-dehydroquinate
Step 1 of 2: 3-dehydroquinate dehydratase (EC 4.2.1.10). Genes: qutE (AA0113_g1106, A0A4Q4SQ32)
  3-dehydroquinate = 3-dehydroshikimate + H2O [RHEA:21096]
